MapMan bin: Protein modification > lipidation > glycophosphatidylinositol (GPI) anchor addition > GPI pre-assembly > phosphoethanolamine transferase-I (PIG-N)
Species: Punica granatum
Database: MapMan bin assignment (PLAZA 5.0)
Identifier: 18.3.4.1.6
Parent bin: Protein modification > lipidation > glycophosphatidylinositol (GPI) anchor addition > GPI pre-assembly

Genes assigned to this bin (1):
- PGR142G1957
